Phenylalanine, tyrosine and tryptophan biosynthesis - Neodiprion lecontei (redheaded pine sawfly)
KEGG pathway nlo00400
Organism: Neodiprion lecontei (redheaded pine sawfly) (Eukaryotes > Animals > Insects > Hymenoptera)
Genes are placed on KEGG's reference pathway by orthology. The organism may not use every step.
Class: Metabolism > Amino acid metabolism

Reactions:
- Phenylpyruvate <=> L-Phenylalanine. L-Phenylalanine + 2-Oxoglutarate <=> Phenylpyruvate + L-Glutamate (R00694, EC 2.6.1.1, 2.6.1.5). Catalysed by tyrosine aminotransferase: Tat (107223569); aspartate aminotransferase, cytoplasmic: Got1 (107220300); aspartate aminotransferase, mitochondrial: Got2 (107216552), 107220352, 107220357.
- 3-(4-Hydroxyphenyl)pyruvate <=> L-Tyrosine. L-Tyrosine + 2-Oxoglutarate <=> 3-(4-Hydroxyphenyl)pyruvate + L-Glutamate (R00734, EC 2.6.1.1, 2.6.1.5). Catalysed by tyrosine aminotransferase: Tat; aspartate aminotransferase, cytoplasmic: Got1; aspartate aminotransferase, mitochondrial: Got2, 107220352, 107220357.
- L-Phenylalanine => L-Tyrosine. Tetrahydrobiopterin + L-Phenylalanine + Oxygen <=> Dihydrobiopterin + L-Tyrosine + H2O (R01795, EC 1.14.16.1). Catalysed by phenylalanine-4-hydroxylase: Hn (107228218).

Compounds on the reference map, across all species:
Phosphoenolpyruvate; L-Tryptophan; L-Phenylalanine; L-Tyrosine; Anthranilate; 5-Phospho-alpha-D-ribose 1-diphosphate; Phenylpyruvate; 3,4-Dihydroxybenzoate; Chorismate; Prephenate; D-Erythrose 4-phosphate; Quinate; D-Fructose 1,6-bisphosphate; L-Aspartate 4-semialdehyde; Indole; Shikimate; 3-Hydroxybenzoate; L-Arogenate; 3-Dehydroquinate; D-Fructose 1-phosphate; 3-(4-Hydroxyphenyl)pyruvate; 5-O-(1-Carboxyvinyl)-3-phosphoshikimate; 1-(2-Carboxyphenylamino)-1-deoxy-D-ribulose 5-phosphate; 3-Dehydroshikimate; Shikimate 3-phosphate; Indoleglycerol phosphate; N-(5-Phospho-D-ribosyl)anthranilate; 2-Dehydro-3-deoxy-D-arabino-heptonate 7-phosphate; 6-Deoxy-5-ketofructose 1-phosphate; 2-Amino-3,7-dideoxy-D-threo-hept-6-ulosonic acid; L-Homophenylalanine; 2-Oxo-4-phenylbutyric acid; 2-Benzylmalic acid; 3-Benzylmalic acid; (4R,5R)-4,5-Dihydroxycyclohexa-1(6),2-diene-1-carboxylate

Related pathways:
- Glycolysis / Gluconeogenesis; Pentose phosphate pathway; Ubiquinone and other terpenoid-quinone biosynthesis; Tyrosine metabolism; Phenylalanine metabolism; Tryptophan metabolism; Folate biosynthesis
